DNA replication in Glacieibacterium frigidum

Class: Genetic information processing. Proteins placed by automatic annotation (unreviewed entries).

Member: ribonucleoside-diphosphate reductase (EC 1.17.4.1). Genes: FMM06_05550 (A0A552UHA2), FMM06_05545 (A0A552UHC3)
  a 2'-deoxyribonucleoside 5'-diphosphate + [thioredoxin]-disulfide + H2O = a ribonucleoside 5'-diphosphate + [thioredoxin]-dithiol [RHEA:23252]
